Organism: Gracilimonas mengyeensis. Proteins placed by automatic annotation (unreviewed entries).

Member: beta-ketoacyl-[acyl-carrier-protein] synthase III (EC 2.3.1.180). Genes: fabH (SAMN06265219_10992, A0A521DSR6)
  malonyl-[ACP] + acetyl-CoA + H(+) = 3-oxobutanoyl-[ACP] + CO2 + CoA [RHEA:12080]
Member: 3-oxoacyl-[acyl-carrier-protein] reductase (EC 1.1.1.100). Genes: SAMN06265219_10994 (A0A521DVE4)
  a (3R)-hydroxyacyl-[ACP] + NADP(+) = a 3-oxoacyl-[ACP] + NADPH + H(+) [RHEA:17397]
Member: beta-ketoacyl-[acyl-carrier-protein] synthase I (EC 2.3.1.41); beta-ketoacyl-[acyl-carrier-protein] synthase II (EC 2.3.1.179). Genes: SAMN06265219_10954 (A0A521DRS6), SAMN06265219_10996 (A0A521DT90)
  a fatty acyl-[ACP] + malonyl-[ACP] + H(+) = a 3-oxoacyl-[ACP] + holo-[ACP] + CO2 [RHEA:22836]
  (9Z)-hexadecenoyl-[ACP] + malonyl-[ACP] + H(+) = 3-oxo-(11Z)-octadecenoyl-[ACP] + holo-[ACP] + CO2 [RHEA:55040]
Other members. Genes: SAMN06265219_101184 (A0A521AJ28), acpP (SAMN06265219_10995, A0A521DSZ3)

Pathway: fatty acid biosynthesis (lipid metabolism) in Gracilimonas mengyeensis.
